One subsystem of EMBL GEMs Luteipulveratus halotolerans C296001, a genome-scale metabolic model of Luteipulveratus halotolerans C296001: 22 reactions and 33 genes.
The model file names no subsystems; reactions are grouped by the subsystem or pathway that their identifiers have in BiGG, VMH, KEGG or MetaCyc, so a group may be only a fragment of its pathway.

- Ethanol + NADP+ <=> Acetaldehyde + H+ + NADPH in the cytosol. Alcohol dehydrogenase (ethanol, NADP) (EC 1.1.1.1, 1.1.1.184, 1.1.1.2), encoded by WP_050670350.1 or WP_050671211.1 or WP_082221250.1.
- D-Glycerate 2-phosphate <=> H2O + Phosphoenolpyruvate in the cytosol. Enolase (EC 4.2.1.11), encoded by WP_050670404.1.
- ADP + H+ + Phosphoenolpyruvate => ATP + Pyruvate in the cytosol. Pyruvate kinase (EC 2.7.1.40), encoded by WP_050669613.1 or WP_050669761.1.
- L-Lactate + NAD+ <=> H+ + NADH + Pyruvate in the cytosol. L-lactate dehydrogenase (EC 1.1.1.27), encoded by WP_050670287.1.
- CoA + NAD+ + Pyruvate => Acetyl-CoA + CO2 + NADH in the cytosol. Pyruvate dehydrogenase (EC 2.3.1.12), encoded by WP_050669222.1 and WP_050669721.1 and WP_050669755.1.
- ATP + H2O + Pyruvate => AMP + 2 H+ + Phosphoenolpyruvate + Phosphate in the cytosol. Phosphoenolpyruvate synthase (EC 2.7.9.2), encoded by WP_050668649.1.
- D-Fructose 1,6-bisphosphate <=> Dihydroxyacetone phosphate + Glyceraldehyde 3-phosphate in the cytosol. Fructose-bisphosphate aldolase (EC 4.1.2.13), encoded by WP_050670753.1 or WP_050671273.1.
- Dihydroxyacetone phosphate <=> Glyceraldehyde 3-phosphate in the cytosol. Triose-phosphate isomerase (EC 5.3.1.1), encoded by WP_050669564.1 or WP_050671822.1.
- Glyceraldehyde 3-phosphate + NAD+ + Phosphate <=> 3-Phospho-D-glyceroyl phosphate + H+ + NADH in the cytosol. Glyceraldehyde-3-phosphate dehydrogenase (EC 1.2.1.59), encoded by WP_050669565.1.
- 3-Phospho-D-glycerate + ATP <=> 3-Phospho-D-glyceroyl phosphate + ADP in the cytosol. Phosphoglycerate kinase (EC 2.7.2.3), encoded by WP_050671822.1.
- D-Fructose 1,6-bisphosphate + H2O => D-Fructose 6-phosphate + Phosphate in the cytosol. Fructose-bisphosphatase (EC 3.1.3.11), encoded by WP_050668703.1 or WP_050668840.1.
- Beta D glucose 6 phosphate <=> D-Fructose 6-phosphate in the cytosol. Glucose 6 phosphate isomerase (EC 5.3.1.9), encoded by WP_050669558.1.
- D-Glucose 6-phosphate <=> D-Fructose 6-phosphate in the cytosol. Glucose-6-phosphate isomerase (EC 5.3.1.9), encoded by WP_050669558.1.
- NAD+ + Dihydrolipolprotein => H+ + NADH + Lipoylprotein in the cytosol. Glycine-cleavage complex (EC 1.8.1.4), no gene assigned.
- ATP + D-Glucose => ADP + D-Glucose 6-phosphate + H+ in the cytosol. Hexokinase (D-glucose:ATP) (EC 2.7.1.2), encoded by WP_050669264.1 or WP_050669265.1 or WP_050671272.1.
- GTP + Oxaloacetate => CO2 + GDP + Phosphoenolpyruvate in the cytosol. PEPCK re (EC 4.1.1.32), encoded by WP_050668222.1.
- D-Glycerate 2-phosphate <=> 3-Phospho-D-glycerate in the cytosol. Phosphoglycerate mutase (EC 5.4.2.12), encoded by WP_050670636.1 or WP_050670971.1 or WP_050671667.1 or WP_071606345.1 or WP_082220927.1.
- Glycogen => Branching glycogen in the cytosol. 1,4-alpha-glucan branching enzyme (glycogen -> bglycogen) (EC 2.4.1.18), encoded by WP_082220828.1.
- Branching glycogen => Glycogen in the cytosol. Glycogen debranching enzyme (bglycogen -> glycogen) (EC 2.4.1.18), encoded by WP_082220895.1.
- Glycogen + Phosphate => D-Glucose 1-phosphate in the cytosol. Glycogen phosphorylase, encoded by WP_050668920.1 or WP_082220828.1.
- ATP + D-Glucose 1-phosphate + H+ => ADPglucose + Diphosphate in the cytosol. Glucose-1-phosphate adenylyltransferase (EC 2.7.7.27), encoded by WP_050668773.1 or WP_050669527.1.
- ADPglucose => ADP + Glycogen + H+ in the cytosol. Glycogen synthase (ADPGlc) (EC 2.4.1.21), no gene assigned.

Genes: WP_050670350.1, WP_050671211.1, WP_082221250.1, WP_050670404.1, WP_050670753.1, WP_050671273.1, WP_050668703.1, WP_050668840.1, WP_050669558.1, WP_050669565.1, WP_082220828.1, WP_050668920.1, WP_082220895.1, WP_050668773.1, WP_050669527.1, WP_050669264.1, WP_050669265.1, WP_050671272.1, WP_050670287.1, WP_050669222.1, WP_050669721.1, WP_050669755.1, WP_050668222.1, WP_050671822.1, WP_050670636.1, WP_050670971.1, WP_050671667.1, WP_071606345.1, WP_082220927.1, WP_050668649.1, WP_050669613.1, WP_050669761.1, WP_050669564.1

Subsystem: Glycolysis / Gluconeogenesis